Organism: Zea mays
Source: MapMan bin assignment (MapMan store resource 537)

Genes assigned to this bin (31):
LOC115066720, LOC103626129, LOC103629600, LOC103626378, Zm00001d002849, LOC115072887, Zm00001d051248, LOC100216662, LOC109945319, LOC115072888, LOC103644198, Zm00001d038997, LOC103646325, LOC109943111, LOC100274733, Zm00001d051859, LOC103649579, Zm00001d046138, LOC111589273, Zm00001d012726, LOC100275872, LOC109945323, Zm00001d038696, Zm00001d033569, Zm00001d038697,
LOC100278900, Zm00001d009553, Zm00001d046137, LOC100274909, LOC100278406, LOC100277806

MapMan bin: Phytohormone action > signalling peptides > NCRP (non-cysteine-rich-peptide) category > CLE-peptide activity > CLE-precursor polypeptide
Identifier: 11.10.1.10.1
Parent bin: Phytohormone action > signalling peptides > NCRP (non-cysteine-rich-peptide) category > CLE-peptide activity
